Organism: Intrasporangium calvum DSM 43043. Proteins placed by automatic annotation (unreviewed entries).

Sub-pathway: cob(II)yrinate a,c-diamide from precorrin-2 (aerobic route)
Step 9 of 10: hydrogenobyrinic acid a,c-diamide synthase (glutamine-hydrolyzing) (EC 6.3.5.9). Genes: cobB (Intca_0803, E6SBK4)
  hydrogenobyrinate + 2 L-glutamine + 2 ATP + 2 H2O = hydrogenobyrinate a,c-diamide + 2 L-glutamate + 2 ADP + 2 phosphate + 2 H(+) [RHEA:12544]

Sub-pathway: adenosylcobalamin from cob(II)yrinate a,c-diamide
Step 2 of 7: corrinoid adenosyltransferase (EC 2.5.1.17). Genes: Intca_2428 (E6S6E6)
  2 cob(II)yrinate a,c diamide + reduced [electron-transfer flavoprotein] + 2 ATP = 2 adenosylcob(III)yrinate a,c-diamide + 2 triphosphate + oxidized [electron-transfer flavoprotein] + 3 H(+) [RHEA:11528]
  2 cob(II)alamin + reduced [electron-transfer flavoprotein] + 2 ATP = 2 adenosylcob(III)alamin + 2 triphosphate + oxidized [electron-transfer flavoprotein] + 3 H(+) [RHEA:28671]
Step 5 of 7: adenosylcobinamide-phosphate guanylyltransferase (EC 2.7.7.62); adenosylcobinamide kinase (EC 2.7.1.156). Genes: Intca_2011 (E6SCE3)
  adenosylcob(III)inamide phosphate + GTP + H(+) = adenosylcob(III)inamide-GDP + diphosphate [RHEA:22712]
  adenosylcob(III)inamide + ATP = adenosylcob(III)inamide phosphate + ADP + H(+) [RHEA:15769]
  adenosylcob(III)inamide + GTP = adenosylcob(III)inamide phosphate + GDP + H(+) [RHEA:15765]
Step 7 of 7: adenosylcobinamide-GDP ribazoletransferase (EC 2.7.8.26). Genes: cobS (Intca_2012, E6SCE4)
  alpha-ribazole + adenosylcob(III)inamide-GDP = adenosylcob(III)alamin + GMP + H(+) [RHEA:16049]
  alpha-ribazole 5'-phosphate + adenosylcob(III)inamide-GDP = adenosylcob(III)alamin 5'-phosphate + GMP + H(+) [RHEA:23560]

Not placed at a step:
Other members. Genes: Intca_0773 (E6SB53), Intca_0774 (E6SB54), cobQ (Intca_0800, E6SBK1), Intca_0801 (E6SBK2), Intca_0806 (E6SBK7), Intca_0807 (E6SBK8), cbiM (Intca_0808, E6SBK9), cbiN (Intca_0809, E6SBL0), cobD (Intca_0157, E6SFI0)

Pathway: adenosylcobalamin biosynthesis (cofactor biosynthesis) in Intrasporangium calvum DSM 43043.
